Chorismate biosynthesis in Pedobacter duraquae

Class: Metabolic intermediate biosynthesis. Proteins placed by automatic annotation (unreviewed entries).

Sub-pathway: chorismate from D-erythrose 4-phosphate and phosphoenolpyruvate
Step 3 of 7: 3-dehydroquinate dehydratase (EC 4.2.1.10). Genes: aroQ (CLV32_3260, A0A4R6IG45)
  3-dehydroquinate = 3-dehydroshikimate + H2O [RHEA:21096]
Step 5 of 7: shikimate kinase (EC 2.7.1.71). Genes: aroK (CLV32_4314, A0A4R6IBU5)
  shikimate + ATP = 3-phosphoshikimate + ADP + H(+) [RHEA:13121]
Step 6 of 7: 3-phosphoshikimate 1-carboxyvinyltransferase (EC 2.5.1.19). Genes: aroA (CLV32_0924, A0A4R6IQJ1)
  3-phosphoshikimate + phosphoenolpyruvate = 5-O-(1-carboxyvinyl)-3-phosphoshikimate + phosphate [RHEA:21256]
Step 7 of 7: chorismate synthase (EC 4.2.3.5). Genes: aroC (CLV32_0925, A0A4R6IRZ5)
  5-O-(1-carboxyvinyl)-3-phosphoshikimate = chorismate + phosphate [RHEA:21020]
